One subsystem of EMBL GEMs Lactobacillus odoratitofui DSM 19909 JCM 15043, a genome-scale metabolic model of Lactobacillus odoratitofui DSM 19909 JCM 15043: 83 reactions and 84 genes.
The model file names no subsystems; reactions are grouped by the subsystem or pathway that their identifiers have in BiGG, VMH, KEGG or MetaCyc, so a group may be only a fragment of its pathway.

1. 2 Phosphoglycolate transport inout via proton symport
   H+ [extracellular space] + 2-Phosphoglycolate [extracellular space] ⇌ 2-Phosphoglycolate [cytosol] + H+ [cytosol]

2. 5 Methylthio D ribose transport inout via proton symport
   5-Methylthio-D-ribose [extracellular space] + H+ [extracellular space] ⇌ 5-Methylthio-D-ribose [cytosol] + H+ [cytosol]

3. L arabinitol transport via passive diffusion
   L Arabinitol [extracellular space] ⇌ L Arabinitol [cytosol]

4. 4 aminobenzoate extracellular to cytosol
   4-Aminobenzoate [extracellular space] ⇌ 4-Aminobenzoate [cytosol]

5. Acetoin transport via ABC system
   ATP [cytosol] + H2O [cytosol] + R Acetoin [extracellular space] → ADP [cytosol] + H+ [cytosol] + Phosphate [cytosol] + R Acetoin [cytosol]

6. L-alanine transport via ABC system
   ATP [cytosol] + H2O [cytosol] + L-Alanine [extracellular space] → ADP [cytosol] + L-Alanine [cytosol] + H+ [cytosol] + Phosphate [cytosol]
   Genes: WP_056946799.1 and WP_056946802.1 and WP_056946804.1 and WP_056946806.1 and WP_056947473.1

7. Calcium efflux  via ABC system, EC 3.6.3, 3.6.3.8
   ATP [cytosol] + Calcium [cytosol] + H2O [cytosol] → ADP [cytosol] + H+ [cytosol] + Phosphate [cytosol] + Calcium [extracellular space]
   Genes: WP_056946255.1

8. Cadmium transport out via ABC system, EC 3.6.3.46
   ATP [cytosol] + Cadmium [cytosol] + H2O [cytosol] → ADP [cytosol] + H+ [cytosol] + Phosphate [cytosol] + Cadmium [extracellular space]
   Genes: WP_054700107.1 or WP_056948459.1

9. Cadminum transport out via antiport
   Cadmium [cytosol] + H+ [extracellular space] + Potassium [extracellular space] → H+ [cytosol] + Potassium [cytosol] + Cadmium [extracellular space]
   Genes: WP_054700846.1

10. Choline transport via ABC system
   ATP [cytosol] + H2O [cytosol] + Choline [extracellular space] → ADP [cytosol] + Choline [cytosol] + H+ [cytosol] + Phosphate [cytosol]
   Genes: (WP_056948531.1 and WP_082603219.1) or (WP_054700460.1 and WP_054700463.1 and WP_054700466.1 and WP_056948233.1)

11. Choline sulfate transport in via ABC system
   ATP [cytosol] + H2O [cytosol] + Choline sulfate [extracellular space] → ADP [cytosol] + H+ [cytosol] + Phosphate [cytosol] + Choline sulfate [cytosol]
   Genes: WP_054700460.1 and WP_054700463.1 and WP_054700466.1 and WP_056948233.1

12. Cobalt transport via ABC system
   ATP [cytosol] + H2O [cytosol] + Co2+ [extracellular space] → ADP [cytosol] + Co2+ [cytosol] + H+ [cytosol] + Phosphate [cytosol]
   Genes: (WP_054700670.1 and WP_056948778.1) or (WP_054700942.1 and WP_056948932.1 and WP_056948933.1)

13. COAt
   Coenzyme A [extracellular space] ⇌ Coenzyme A [cytosol]

14. L-carnitine transport via ABC system
   ATP [cytosol] + H2O [cytosol] + L-Carnitine [extracellular space] → ADP [cytosol] + L-Carnitine [cytosol] + H+ [cytosol] + Phosphate [cytosol]
   Genes: (WP_056948531.1 and WP_082603219.1) or (WP_054700460.1 and WP_054700463.1 and WP_054700466.1 and WP_056948233.1)

15. Cytosine transport in via proton symport
   Cytosine [extracellular space] + H+ [extracellular space] → Cytosine [cytosol] + H+ [cytosol]
   Genes: WP_054700973.1

16. Copper export via ATPase, EC 3.6.3.4
   ATP [cytosol] + Cu2+ [cytosol] + H2O [cytosol] → ADP [cytosol] + H+ [cytosol] + Phosphate [cytosol] + Cu2+ [extracellular space]
   Genes: WP_056948457.1 or WP_056948519.1

17. Diacetyl transport out via proton antiport
   H+ [extracellular space] + Diacetyl [cytosol] → H+ [cytosol] + Diacetyl [extracellular space]

18. D-alanine transport via proton symport
   D-Alanine [extracellular space] + H+ [extracellular space] ⇌ D-Alanine [cytosol] + H+ [cytosol]
   Genes: WP_054702140.1 or WP_056947191.1

19. Dodecanoate transport via proton symport
   Dodecanoate (n-C12:0) [periplasm] + H+ [periplasm] → Dodecanoate (n-C12:0) [cytosol] + H+ [cytosol]

20. Dipeptide transport via ABC system  cgly
   ATP [cytosol] + H2O [cytosol] + Cys-Gly [extracellular space] → ADP [cytosol] + Cys-Gly [cytosol] + H+ [cytosol] + Phosphate [cytosol]
   Genes: WP_054700752.1 and WP_056948451.1 and WP_056948844.1 and WP_056948846.1

21. D-serine transport via proton symport
   H+ [extracellular space] + D-Serine [extracellular space] ⇌ H+ [cytosol] + D-Serine [cytosol]
   Genes: WP_054702140.1 or WP_056947191.1

22. Iron (II) transport via ABC system
   ATP [cytosol] + H2O [cytosol] + Fe2+ [extracellular space] → ADP [cytosol] + Fe2+ [cytosol] + H+ [cytosol] + Phosphate [cytosol]
   Genes: WP_056947089.1 or WP_056948067.1

23. Iron (III) transport via ABC system, EC 3.6.3.30
   ATP [cytosol] + H2O [cytosol] + Fe3+ [extracellular space] → ADP [cytosol] + Fe3+ [cytosol] + H+ [cytosol] + Phosphate [cytosol]
   Genes: (WP_054700087.1 and WP_056946935.1 and WP_056947577.1) or (WP_054700087.1 and WP_056947577.1 and WP_056947588.1)

24. Iron  III  dicitrate transport via ABC system
   ATP [cytosol] + H2O [cytosol] + 2 Citrate [extracellular space] + Fe3+ [extracellular space] → ADP [cytosol] + 2 Citrate [cytosol] + Fe3+ [cytosol] + H+ [cytosol] + Phosphate [cytosol]

25. Fumarate reversible transport via symport
   Fumarate [extracellular space] + H+ [extracellular space] ⇌ Fumarate [cytosol] + H+ [cytosol]
   Genes: WP_056947554.1

26. D-galacturonate transport via proton symport, reversible
   D-Galacturonate [extracellular space] + H+ [extracellular space] ⇌ D-Galacturonate [cytosol] + H+ [cytosol]
   Genes: WP_056948675.1

27. Gamma butyrobetaine transport in via ABC system
   ATP [cytosol] + H2O [cytosol] + Gamma-butyrobetaine [extracellular space] → ADP [cytosol] + Gamma-butyrobetaine [cytosol] + H+ [cytosol] + Phosphate [cytosol]
   Genes: WP_054700460.1 and WP_054700463.1 and WP_054700466.1 and WP_056948233.1

28. D gluconate transport via proton symport
   H+ [extracellular space] + D Gluconate [extracellular space] → H+ [cytosol] + D Gluconate [cytosol]
   Genes: WP_054701347.1

29. D-gluconate transport via proton symport, reversible
   D-Gluconate [extracellular space] + H+ [extracellular space] ⇌ D-Gluconate [cytosol] + H+ [cytosol]
   Genes: WP_054701347.1

30. D-glucuronate transport via proton symport, reversible
   D-Glucuronate [extracellular space] + H+ [extracellular space] ⇌ D-Glucuronate [cytosol] + H+ [cytosol]
   Genes: WP_056948429.1 or WP_056948675.1

31. L-glutamine transport via ABC system, EC 3.6.3.21
   ATP [cytosol] + H2O [cytosol] + L-Glutamine [extracellular space] → ADP [cytosol] + L-Glutamine [cytosol] + H+ [cytosol] + Phosphate [cytosol]
   Genes: (WP_056948677.1 and WP_056948679.1 and WP_082603196.1) or (WP_054700746.1 and WP_054700749.1 and WP_056948835.1 and WP_056948837.1)

32. L-glutamate transport via ABC system, EC 3.6.3.21
   ATP [cytosol] + H2O [cytosol] + L-Glutamate [extracellular space] → ADP [cytosol] + L-Glutamate [cytosol] + H+ [cytosol] + Phosphate [cytosol]
   Genes: WP_056948071.1 and WP_082603168.1

33. L glutamate transport via proton symport  reversible
   L-Glutamate [extracellular space] + H+ [extracellular space] ⇌ L-Glutamate [cytosol] + H+ [cytosol]
   Genes: WP_056947472.1

34. Na+/glutamate symport
   L-Glutamate [extracellular space] + Sodium [extracellular space] → L-Glutamate [cytosol] + Sodium [cytosol]
   Genes: WP_056947472.1

35. Glycine betaine transport via ABC system
   ATP [cytosol] + H2O [cytosol] + Glycine betaine [extracellular space] → ADP [cytosol] + Glycine betaine [cytosol] + H+ [cytosol] + Phosphate [cytosol]
   Genes: (WP_056948531.1 and WP_082603219.1) or (WP_054700460.1 and WP_054700463.1 and WP_054700466.1 and WP_056948233.1)

36. Glycine betaine transport via proton symport, reversible
   Glycine betaine [extracellular space] + H+ [extracellular space] ⇌ Glycine betaine [cytosol] + H+ [cytosol]

37. Glycerol transport via uniport (facilitated diffusion)
   Glycerol [extracellular space] → Glycerol [cytosol]
   Genes: WP_056948764.1

38. Hexadecanoate transport via proton symport
   H+ [periplasm] + Hexadecanoate (n-C16:0) [periplasm] → H+ [cytosol] + Hexadecanoate (n-C16:0) [cytosol]
   Genes: WP_056946573.1

39. L-isoleucine transport via ABC system
   ATP [cytosol] + H2O [cytosol] + L-Isoleucine [extracellular space] → ADP [cytosol] + H+ [cytosol] + L-Isoleucine [cytosol] + Phosphate [cytosol]
   Genes: WP_056946799.1 and WP_056946802.1 and WP_056946804.1 and WP_056946806.1 and WP_056947473.1

40. L isoleucine reversible transport via proton symport
   H+ [extracellular space] + L-Isoleucine [extracellular space] ⇌ H+ [cytosol] + L-Isoleucine [cytosol]
   Genes: WP_056947259.1

41. Inositol transport in via proton symport
   H+ [extracellular space] + Myo-Inositol [extracellular space] ⇌ H+ [cytosol] + Myo-Inositol [cytosol]
   Genes: WP_054700227.1

42. L-leucine transport via ABC system
   ATP [cytosol] + H2O [cytosol] + L-Leucine [extracellular space] → ADP [cytosol] + H+ [cytosol] + L-Leucine [cytosol] + Phosphate [cytosol]
   Genes: WP_056946799.1 and WP_056946802.1 and WP_056946804.1 and WP_056946806.1 and WP_056947473.1

43. L leucine reversible transport via proton symport
   H+ [extracellular space] + L-Leucine [extracellular space] ⇌ H+ [cytosol] + L-Leucine [cytosol]
   Genes: WP_056947259.1

44. Malate HNa lactate antiporter
   L-Lactate [cytosol] + Sodium [cytosol] + 2 H+ [extracellular space] + L-Malate [extracellular space] → 2 H+ [cytosol] + L-Malate [cytosol] + L-Lactate [extracellular space] + Sodium [extracellular space]
   Genes: WP_056946937.1

45. L malate reversible transport via proton symport
   H+ [extracellular space] + L-Malate [extracellular space] ⇌ H+ [cytosol] + L-Malate [cytosol]
   Genes: WP_056947554.1

46. MALTHPabc
   ATP [cytosol] + H2O [cytosol] + Maltoheptaose [extracellular space] → ADP [cytosol] + H+ [cytosol] + Maltoheptaose [cytosol] + Phosphate [cytosol]

47. L-methionine transport via ABC system
   ATP [cytosol] + H2O [cytosol] + L-Methionine [extracellular space] → ADP [cytosol] + H+ [cytosol] + L-Methionine [cytosol] + Phosphate [cytosol]
   Genes: WP_054701817.1 and WP_056946459.1 and WP_082603080.1

48. L methionine S oxide transport via ABC system
   ATP [cytosol] + H2O [cytosol] + L Methionine S oxide [extracellular space] → ADP [cytosol] + H+ [cytosol] + Phosphate [cytosol] + L Methionine S oxide [cytosol]
   Genes: WP_054701817.1 and WP_056946459.1 and WP_082603080.1

49. L methionine R oxide transport via ABC system
   ATP [cytosol] + H2O [cytosol] + L methionine R oxide [extracellular space] → ADP [cytosol] + H+ [cytosol] + Phosphate [cytosol] + L methionine R oxide [cytosol]
   Genes: WP_054701817.1 and WP_056946459.1 and WP_082603080.1

50. Magnesium transport via ABC system, EC 3.6.3.2
   ATP [cytosol] + H2O [cytosol] + Magnesium [extracellular space] → ADP [cytosol] + H+ [cytosol] + Magnesium [cytosol] + Phosphate [cytosol]
   Genes: WP_056947999.1

51. Manganese transport in via proton symport
   H+ [extracellular space] + Mn2+ [extracellular space] → H+ [cytosol] + Mn2+ [cytosol]
   Genes: WP_056948526.1

52. Methanesulfonate transport via ABC system
   ATP [cytosol] + H2O [cytosol] + Methanesulfonate [extracellular space] → ADP [cytosol] + H+ [cytosol] + Methanesulfonate [cytosol] + Phosphate [cytosol]
   Genes: WP_054702448.1 and WP_056946666.1 and WP_082603087.1

53. Sodium proton antiporter (H:NA is 2)
   Sodium [cytosol] + 2 H+ [extracellular space] → 2 H+ [cytosol] + Sodium [extracellular space]
   Genes: WP_056947330.1 or (WP_056946622.1 and WP_056946937.1)

54. Octadecanoate transport via proton symport
   H+ [periplasm] + Octadecanoate (n-C18:0) [periplasm] → H+ [cytosol] + Octadecanoate (n-C18:0) [cytosol]

55. Octadecenoate transport via proton symport
   H+ [periplasm] + Octadecenoate (n-C18:1) [periplasm] → H+ [cytosol] + Octadecenoate (n-C18:1) [cytosol]

56. Pdima translocase
   Phthiocerol dimycocerosate A (Mtb) [cytosol] → Phthiocerol dimycocerosate A (Mtb) [extracellular space]

57. Phosphate transport via ABC system, EC 3.6.3.27
   ATP [cytosol] + H2O [cytosol] + Phosphate [extracellular space] → ADP [cytosol] + H+ [cytosol] + 2 Phosphate [cytosol]
   Genes: WP_056946167.1 or (WP_056946167.1 and WP_056946171.1 and WP_056946173.1 and WP_056946681.1)

58. L-proline transport via ABC system
   ATP [cytosol] + H2O [cytosol] + L-Proline [extracellular space] → ADP [cytosol] + H+ [cytosol] + Phosphate [cytosol] + L-Proline [cytosol]
   Genes: (WP_056948531.1 and WP_082603219.1) or (WP_054700460.1 and WP_054700463.1 and WP_054700466.1 and WP_056948233.1)

59. Raffinose transport in via proton symport
   H+ [extracellular space] + Raffinose [extracellular space] → H+ [cytosol] + Raffinose [cytosol]

60. D-ribose transport via ABC system, EC 3.6.3.17
   ATP [cytosol] + H2O [cytosol] + D-Ribose [extracellular space] → ADP [cytosol] + H+ [cytosol] + Phosphate [cytosol] + D-Ribose [cytosol]
   Genes: WP_054698944.1 and WP_056946504.1

61. Riboflavin transport in via proton symport
   H+ [extracellular space] + Riboflavin [extracellular space] → H+ [cytosol] + Riboflavin [cytosol]
   Genes: WP_056947945.1

62. Nicotinamide riboside transport into periplasm
   N Ribosylnicotinamide C11H15N2O5 [extracellular space] → N Ribosylnicotinamide C11H15N2O5 [periplasm]

63. Nicotinamide riboside transport
   N Ribosylnicotinamide C11H15N2O5 [periplasm] → N Ribosylnicotinamide C11H15N2O5 [cytosol]

64. L serine reversible transport via proton symport
   H+ [extracellular space] + L-Serine [extracellular space] ⇌ H+ [cytosol] + L-Serine [cytosol]
   Genes: WP_054702140.1 or WP_056947191.1

65. SKMt2
   H+ [extracellular space] + Shikimate [extracellular space] ⇌ H+ [cytosol] + Shikimate [cytosol]
   Genes: WP_056946991.1

66. Spermidine transport via ABC system, EC 3.6.3.31
   ATP [cytosol] + H2O [cytosol] + Spermidine [extracellular space] → ADP [cytosol] + H+ [cytosol] + Phosphate [cytosol] + Spermidine [cytosol]
   Genes: WP_056948750.1 and WP_056948752.1 and WP_056948754.1 and WP_056948757.1

67. Spermidine transport in via proton symport
   H+ [periplasm] + Spermidine [periplasm] → H+ [cytosol] + Spermidine [cytosol]

68. Sulfur diffusion
   Sulfur [extracellular space] ⇌ Sulfur [cytosol]
   Genes: none (spontaneous)

69. Tartrate/succinate antiporter
   Succinate [cytosol] + L-tartrate [extracellular space] ⇌ L-tartrate [cytosol] + Succinate [extracellular space]

70. Taurine transport via ABC system, EC 3.6.3.36
   ATP [cytosol] + H2O [cytosol] + Taurine [extracellular space] → ADP [cytosol] + H+ [cytosol] + Phosphate [cytosol] + Taurine [cytosol]
   Genes: WP_054702448.1 and WP_056946666.1 and WP_082603087.1

71. Thiamine transport via ABC system
   ATP [cytosol] + H2O [cytosol] + Thiamin [extracellular space] → ADP [cytosol] + H+ [cytosol] + Phosphate [cytosol] + Thiamin [cytosol]

72. Tetradecanoate transport via proton symport
   H+ [periplasm] + Tetradecanoate (n-C14:0) [periplasm] → H+ [cytosol] + Tetradecanoate (n-C14:0) [cytosol]

73. Uracil transport in via proton symport
   H+ [extracellular space] + Uracil [extracellular space] → H+ [cytosol] + Uracil [cytosol]
   Genes: WP_056948895.1

74. Urate permease
   H+ [extracellular space] + Urate [extracellular space] ⇌ H+ [cytosol] + Urate [cytosol]
   Genes: WP_056946343.1 or WP_056948448.1

75. L-valine transport via ABC system
   ATP [cytosol] + H2O [cytosol] + L-Valine [extracellular space] → ADP [cytosol] + H+ [cytosol] + Phosphate [cytosol] + L-Valine [cytosol]
   Genes: WP_056946799.1 and WP_056946802.1 and WP_056946804.1 and WP_056946806.1 and WP_056947473.1

76. L valine reversible transport via proton symport
   H+ [extracellular space] + L-Valine [extracellular space] ⇌ H+ [cytosol] + L-Valine [cytosol]
   Genes: WP_056947259.1

77. Xanthine transport in via proton symport
   H+ [extracellular space] + Xanthine [extracellular space] → H+ [cytosol] + Xanthine [cytosol]
   Genes: WP_056946343.1 or WP_056948448.1

78. D-xylose transport in via proton symport
   H+ [extracellular space] + D-Xylose [extracellular space] → H+ [cytosol] + D-Xylose [cytosol]
   Genes: WP_056948240.1

79. Nitrite transport in via proton symport, reversible
   H+ [extracellular space] + Nitrite [extracellular space] ⇌ H+ [cytosol] + Nitrite [cytosol]

80. Nitrite transport out via proton antiport
   Nitrite [cytosol] + H+ [extracellular space] → H+ [cytosol] + Nitrite [extracellular space]
   Genes: WP_054699750.1

81. Nitrate transport in via nitrite antiport
   Nitrite [cytosol] + Nitrate [extracellular space] → Nitrate [cytosol] + Nitrite [extracellular space]
   Genes: WP_054699750.1

82. Zinc transport out via antiport
   Zinc [cytosol] + H+ [extracellular space] + Potassium [extracellular space] → H+ [cytosol] + Potassium [cytosol] + Zinc [extracellular space]
   Genes: WP_054700846.1

83. Zinc transport via ABC system, EC 3.6.3.5
   ATP [cytosol] + H2O [cytosol] + Zinc [extracellular space] → ADP [cytosol] + H+ [cytosol] + Phosphate [cytosol] + Zinc [cytosol]
   Genes: WP_056946592.1 and WP_056946594.1 and WP_056948485.1

Genes: WP_056946799.1, WP_056946802.1, WP_056946804.1, WP_056946806.1, WP_056947473.1, WP_056946255.1, WP_054700107.1, WP_056948459.1, WP_054700846.1, WP_056948531.1, WP_082603219.1, WP_054700460.1, WP_054700463.1, WP_054700466.1, WP_056948233.1, WP_054700670.1, WP_056948778.1, WP_054700942.1, WP_056948932.1, WP_056948933.1, WP_054700973.1, WP_056948457.1, WP_056948519.1, WP_054702140.1, WP_056947191.1, WP_054700752.1, WP_056948451.1, WP_056948844.1, WP_056948846.1, WP_056947089.1, WP_056948067.1, WP_054700087.1, WP_056946935.1, WP_056947577.1, WP_056947588.1, WP_056947554.1, WP_056948675.1, WP_054701347.1, WP_056948429.1, WP_056948677.1, WP_056948679.1, WP_082603196.1, WP_054700746.1, WP_054700749.1, WP_056948835.1, WP_056948837.1, WP_056948071.1, WP_082603168.1, WP_056947472.1, WP_056948764.1, WP_056946573.1, WP_056947259.1, WP_054700227.1, WP_056946937.1, WP_054701817.1, WP_056946459.1, WP_082603080.1, WP_056947999.1, WP_056948526.1, WP_054702448.1, WP_056946666.1, WP_082603087.1, WP_056947330.1, WP_056946622.1, WP_054699750.1, WP_056946167.1, WP_056946171.1, WP_056946173.1, WP_056946681.1, WP_054698944.1, WP_056946504.1, WP_056947945.1, WP_056946991.1, WP_056948750.1, WP_056948752.1, WP_056948754.1, WP_056948757.1, WP_056948895.1, WP_056946343.1, WP_056948448.1, WP_056948240.1, WP_056946592.1, WP_056946594.1, WP_056948485.1

Subsystem: Transport